Organism: Salinispira pacifica L21-RPul-D2, genome GCF_000507245.1 (Spirochaetota); 5 of 12 orthologous groups of one pathway present.

- RlmK, 23S rRNA G2069 N7-methylase RlmK or C1962 C5-methylase RlmI (COG1092; EC 2.1.1.264): L21SP2_RS06570 (WP_024267723.1, 322 aa)
- RlmL, 23S rRNA G2445 N2-methylase RlmL (COG0116; EC 2.1.1.173): L21SP2_RS13265 (WP_024269059.1, 454 aa), L21SP2_RS17215 (WP_024268238.1, 495 aa)
- RlmN, 23S rRNA A2503 and tRNA A37 adenine C2-methylase RlmN (COG0820; EC 2.1.1.192): L21SP2_RS11335 (WP_024268660.1, 347 aa)
- RlhA, 23S rRNA C2501 and tRNA U34 5'-hydroxylation protein RlhA/YrrN/YrrO (COG0826): L21SP2_RS07685 (WP_024267936.1, 419 aa)
- RluA, 23S rRNA- or tRNA-specific pseudouridine synthase RluA (COG0564; EC 5.4.99.28;EC 5.4.99.29): L21SP2_RS01500 (WP_024266685.1, 247 aa), L21SP2_RS03925 (WP_041401140.1, 210 aa), L21SP2_RS03930 (WP_144082916.1, 154 aa), L21SP2_RS03945 (WP_024267198.1, 243 aa), L21SP2_RS08945 (WP_024268183.1, 354 aa), L21SP2_RS13825 (WP_024269183.1, 345 aa)
Not found in this genome: RlmE (COG0293), RlmF (COG3129), RlmH (COG1576), RlmJ (COG2961), RlmM (COG2933), MrnC (COG1939), YhaM (COG3481)

Pathway or system: 23S rRNA modification.
